AALP_AA5G008000 targets
Arabis alpina, PlantRegMap

Method: promoter motif matches that lie in conserved elements or pass the FunTFBS conservation filter

Targets with a motif in a conserved element (28):
AALP_AA5G222800 AALP_AA5G049800 AALP_AA5G179000 AALP_AA5G094700 AALP_AA5G288800 AALP_AA1G170300 AALP_AA4G143000 AALP_AA4G064900 AALP_AA3G351600 AALP_AA8G358700 AALP_AAs42668U000100 AALP_AA2G034700 AALP_AA8G101900 AALP_AA6G179700 AALP_AA4G124300 AALP_AAs72209U000500 AALP_AA8G337800 AALP_AA7G262000 AALP_AA4G055400 AALP_AA3G362300 AALP_AA5G197600 AALP_AA6G168900 AALP_AA5G138700 AALP_AA8G366100 AALP_AA3G365700
AALP_AA3G298000 AALP_AA7G158400 AALP_AA8G102100
